plastoquinol-9 biosynthesis I

Organism: Prunus persica
Source: PpersicaCyc enzyme list, placed on PMN pathways by enzyme name (computationally predicted pathway/genome database)

Reactions in order:
1. 3-(4-hydroxyphenyl)pyruvate + dioxygen => CO2 + homogentisate (EC 1.13.11.27; 4-HYDROXYPHENYLPYRUVATE-DIOXYGENASE-RXN)
   enzyme: 4-hydroxyphenylpyruvate dioxygenase, encoded by Prupe.3G177700
2. all-trans-nonaprenyl diphosphate + homogentisate + H+ => 2-methyl-6-all-trans-nonaprenyl-1,4-benzoquinol + CO2 + diphosphate (EC 2.5.1.117; RXN-2761)
   enzyme: homogentisate solanyltransferase, encoded by Prupe.2G061200, Prupe.7G086500
3. S-adenosyl-L-methionine + 2-methyl-6-all-trans-nonaprenyl-1,4-benzoquinol => plastoquinol-9 + S-adenosyl-L-homocysteine + H+ (EC 2.1.1.295; RXN-2762)
   enzyme: 2-methyl-6-solanyl-1,4-benzoquinone methyltransferase, encoded by Prupe.1G023700, Prupe.8G233800

Genes (5): Prupe.3G177700, Prupe.2G061200, Prupe.7G086500, Prupe.1G023700, Prupe.8G233800

Identifier: PWY-1581
Synonyms: plastoquinone biosynthesis I; plastoquinone-9 biosynthesis I; plastoquinol biosynthesis I
Pathway class: Plastoquinol Biosynthesis
Part of: superpathway of plastoquinol biosynthesis
Evidence in the reference record: computational, experimental
References: PMID 11959123, 20400515

Summary (from the reference record of this pathway):
Plastoquinone, like ubiquinone, is a benzoquinone electron carrier. Plastoquinone is a member of the photosynthetic electron transport chain and is also a cofactor involved in the desaturation of phytoene in the synthesis of carotenoid, a photosynthetic pigment. It is found in higher plants, cyanobacteria and red, brown and green algae. Plastoquinone was isolated originally in in 1946 from alfalfa, but was not identified at the time. It was rediscovered in 1959 and its structure described in the same year (see [PMID 7022156]). The pathway for the biosynthesis of plastoquinone in plants starts with 3-(4-hydroxyphenyl)pyruvate, which is converted to homogentisate. homogentisate is a branching point in the formation of plastoquinones and tocopherols. The committed step in plastoquinone biosynthesis is condensation of homogentisate and all-trans-nonaprenyl diphosphate, which is catalyzed by homogentisate solanyltransferase. A different enzyme (homogentisate phytyltransferase) catalyzes the condensation of homogentisate with phytyl diphosphate, the committed step for biosynthesis of tocopherols (see vitamin E biosynthesis (tocopherols)). There is some indication that the pathway for plastoquinone biosynthesis in cyanobacteria may be different than that of plants. Inactivation of the cyanobacterial MONOMER-13901, which catalyzes the conversion of 3-(4-hydroxyphenyl)pyruvate to homogentisate, while abolishing tocopherol biosynthesis, had no effect on the synthesis of plastoquinone [PMID 12123828]. This finding suggests that plastoquinone may be synthesized in cyanobacteria by a different pathway. However, such an alternative pathway has not been described.
